EMBL GEMs Mobilicoccus pelagius NBRC 104925: Tyrosine, Tryptophan, and Phenylalanine Metabolism
Organism: Mobilicoccus pelagius NBRC 104925
19 reactions and 19 genes.
The model file names no subsystems; reactions are grouped by the subsystem or pathway that their identifiers have in BiGG, VMH, KEGG or MetaCyc, so a group may be only a fragment of its pathway.

reaction | equation | compartment | EC | gene rule | PMID
3-deoxy-D-arabino-heptulosonate 7-phosphate synthetase | D-Erythrose 4-phosphate + H2O + Phosphoenolpyruvate => 2-Dehydro-3-deoxy-D-arabino-heptonate 7-phosphate + Phosphate | cytosol | 2.5.1.54 | WP_009483322.1 | -
3-dehydroquinate synthase | 2-Dehydro-3-deoxy-D-arabino-heptonate 7-phosphate => 3-Dehydroquinate + Phosphate | cytosol | 4.2.3.4 | WP_009483440.1 | -
3-dehydroquinate dehydratase, irreversible | 3-Dehydroquinate => 3-Dehydroshikimate + H2O | cytosol | 4.2.1.10 | WP_040633013.1 | -
Shikimate dehydrogenase | 3-Dehydroshikimate + H+ + NADPH <=> NADP+ + Shikimate | cytosol | 1.1.1.282 | WP_009483443.1 | -
Shikimate kinase | ATP + Shikimate => ADP + H+ + Shikimate 5-phosphate | cytosol | 2.7.1.71 | WP_009483441.1 | -
3-phosphoshikimate 1-carboxyvinyltransferase | Phosphoenolpyruvate + Shikimate 5-phosphate <=> 5-O-(1-Carboxyvinyl)-3-phosphoshikimate + Phosphate | cytosol | 2.5.1.19 | WP_009482334.1 | -
Chorismate synthase | 5-O-(1-Carboxyvinyl)-3-phosphoshikimate => Chorismate + Phosphate | cytosol | 4.2.3.5 | WP_009483442.1 | -
Anthranilate synthase | Chorismate + L-Glutamine => Anthranilate + L-Glutamate + H+ + Pyruvate | cytosol | 4.1.3.27 | WP_009481770.1 | -
Anthranilate phosphoribosyltransferase | Anthranilate + 5-Phospho-alpha-D-ribose 1-diphosphate => Diphosphate + N-(5-Phospho-D-ribosyl)anthranilate | cytosol | 2.4.2.18 | WP_009483337.1 | -
Phosphoribosylanthranilate isomerase (irreversible) | N-(5-Phospho-D-ribosyl)anthranilate => 1-(2-Carboxyphenylamino)-1-deoxy-D-ribulose 5-phosphate | cytosol | 5.3.1.24 | WP_009481548.1 | -
Indole-3-glycerol-phosphate synthase | 1-(2-Carboxyphenylamino)-1-deoxy-D-ribulose 5-phosphate + H+ => C'-(3-Indolyl)-glycerol 3-phosphate + CO2 + H2O | cytosol | 4.1.1.48 | WP_009481774.1 | -
Tryptophan synthase (indoleglycerol phosphate) | C'-(3-Indolyl)-glycerol 3-phosphate + L-Serine => Glyceraldehyde 3-phosphate + H2O + L-Tryptophan | cytosol | 4.2.1.20 | WP_009481776.1 and WP_040632929.1 | -
Tryptophan synthase (indoleglycerol phosphate) | C'-(3-Indolyl)-glycerol 3-phosphate => Glyceraldehyde 3-phosphate + Indole | cytosol | 4.2.1.20 | WP_009481776.1 and WP_040632929.1 | -
Tryptophan synthase (indole) | Indole + L-Serine => H2O + L-Tryptophan | cytosol | 4.2.1.20 | WP_009480830.1 or WP_040632929.1 or (WP_009481776.1 and WP_040632929.1) | -
Phenylalanine transaminase | 2-Oxoglutarate + L-Phenylalanine <=> L-Glutamate + Phenylpyruvate | cytosol | 2.6.1.9 | WP_009481602.1 or WP_009482276.1 | -
Tyrosine transaminase | 2-Oxoglutarate + L-Tyrosine <=> 3-(4-Hydroxyphenyl)pyruvate + L-Glutamate | cytosol | 2.6.1.1, 2.6.1.5, 2.6.1.57 | WP_009481602.1 or WP_009482276.1 | -
Chorismate mutase | Chorismate => Prephenate | cytosol | 5.4.99.5 | WP_009483411.1 | -
Prephenate dehydrogenase | NAD+ + Prephenate => 3-(4-Hydroxyphenyl)pyruvate + CO2 + NADH | cytosol | 1.3.1.12 | WP_009481499.1 or WP_009483411.1 | -
Prephenate dehydratase | H+ + Prephenate => CO2 + H2O + Phenylpyruvate | cytosol | 4.2.1.91 | WP_009483680.1 | -